One subsystem of EMBL GEMs Oceanospirillum multiglobuliferum ATCC 33336, a genome-scale metabolic model of Oceanospirillum multiglobuliferum ATCC 33336: 3 reactions and 2 genes.
The model file names no subsystems; reactions are grouped by the subsystem or pathway that their identifiers have in BiGG, VMH, KEGG or MetaCyc, so a group may be only a fragment of its pathway.

1. HPA permease
   H+ [periplasm] + 3 Hydroxyphenylacetic acid [periplasm] => H+ [cytosol] + 3 Hydroxyphenylacetic acid [cytosol]
   Genes: WP_078744729.1

2. HPA monooxygenase, EC 1.14.14.9
   H+ + NADH + O2 + 3 Hydroxyphenylacetic acid => H2O + NAD+ + 3-4-Dihydroxyphenylacetate  (cytosol)

3. Phenylacetic acid transport via outer membrane porin
   Phenylacetic acid [extracellular space] <=> Phenylacetic acid [periplasm]
   Genes: WP_078743977.1

Genes: WP_078744729.1, WP_078743977.1

Subsystem: Aromatic Acid Breakdown